Viral life cycle - HIV-1 - Lacunisphaera limnophila
KEGG pathway obg03250
Organism: Lacunisphaera limnophila (Prokaryotes > Bacteria > Verrucomicrobiota > Lacunisphaera)
Derived from the reference map by orthology, which does not show that the pathway is active here.
Class: Genetic Information Processing > Information processing in viruses

Genes:
* Verru16b_00530: Peptidyl-prolyl cis-trans isomerase cyp18 [K03767; EC 5.2.1.8]
